A KEGG organism pathway
Organism: Staphylococcus muscae (Prokaryotes > Bacteria > Bacilli > Staphylococcus)
Projected from a reference pathway through KEGG orthologs, so not all of it need apply to this organism.
Only part of this genome's gene assignments is listed here.

Reaction sequence 1
1) beta-D-Glucose 6-phosphate => D-Glucono-1,5-lactone 6-phosphate. beta-D-Glucose 6-phosphate + NADP+ <=> D-Glucono-1,5-lactone 6-phosphate + NADPH + H+ (R02736, EC 1.1.1.363, 1.1.1.49). Catalysed by glucose-6-phosphate 1-dehydrogenase: C7J88_02465. Alternatively: beta-D-Glucose 6-phosphate + NAD+ <=> D-Glucono-1,5-lactone 6-phosphate + NADH + H+ (R10907, EC 1.1.1.363). Catalysed by glucose-6-phosphate 1-dehydrogenase: C7J88_02465.
2) D-Glucono-1,5-lactone 6-phosphate => 6-Phospho-D-gluconate. D-Glucono-1,5-lactone 6-phosphate + H2O <=> 6-Phospho-D-gluconate (R02035, EC 3.1.1.31). Catalysed by 6-phosphogluconolactonase: C7J88_04325.
3) 6-Phospho-D-gluconate => D-Ribulose 5-phosphate. 6-Phospho-D-gluconate + NADP+ <=> D-Ribulose 5-phosphate + CO2 + NADPH + H+ (R01528, EC 1.1.1.44). Catalysed by 6-phosphogluconate dehydrogenase: C7J88_02455. Alternatively: 6-Phospho-D-gluconate + NAD+ <=> D-Ribulose 5-phosphate + CO2 + NADH + H+ (R10221, EC 1.1.1.343). Catalysed by 6-phosphogluconate dehydrogenase: C7J88_02455.
4) D-Ribulose 5-phosphate <=> D-Xylulose 5-phosphate (R01529, EC 5.1.3.1). Catalysed by ribulose-phosphate 3-epimerase: C7J88_00935.
5) From the product of step 3: D-Ribulose 5-phosphate <=> D-Ribose 5-phosphate. D-Ribose 5-phosphate <=> D-Ribulose 5-phosphate (R01056, EC 5.3.1.6). Catalysed by ribose 5-phosphate isomerase A: C7J88_05845.
6) D-Ribose 5-phosphate + D-Xylulose 5-phosphate <=> Sedoheptulose 7-phosphate + D-Glyceraldehyde 3-phosphate. Sedoheptulose 7-phosphate + D-Glyceraldehyde 3-phosphate <=> D-Ribose 5-phosphate + D-Xylulose 5-phosphate (R01641, EC 2.2.1.1). Catalysed by transketolase: tkt (C7J88_03095).
7) Sedoheptulose 7-phosphate + D-Glyceraldehyde 3-phosphate <=> D-Erythrose 4-phosphate + D-Fructose 6-phosphate (R08575, EC 2.2.1.2). Catalysed by transaldolase: C7J88_03550.
8) D-Erythrose 4-phosphate + D-Xylulose 5-phosphate <=> D-Fructose 6-phosphate + D-Glyceraldehyde 3-phosphate. D-Fructose 6-phosphate + D-Glyceraldehyde 3-phosphate <=> D-Erythrose 4-phosphate + D-Xylulose 5-phosphate (R01067, EC 2.2.1.1). Catalysed by transketolase: tkt.
9) D-Fructose 6-phosphate <=> alpha-D-Glucose 6-phosphate. alpha-D-Glucose 6-phosphate <=> D-Fructose 6-phosphate (R13199, EC 5.3.1.9). Catalysed by glucose-6-phosphate isomerase: C7J88_10090.
10) alpha-D-Glucose 6-phosphate <=> beta-D-Glucose 6-phosphate (R02739, EC 5.3.1.9). Catalysed by glucose-6-phosphate isomerase: C7J88_10090.

Reaction sequence 2
1) D-Ribulose 5-phosphate + Formaldehyde <=> D-arabino-Hex-3-ulose 6-phosphate (R05338, EC 4.1.2.43). Catalysed by 3-hexulose-6-phosphate synthase: hxlA (C7J88_08345).
2) D-arabino-Hex-3-ulose 6-phosphate <=> D-Fructose 6-phosphate (R05339, EC 5.3.1.27). Catalysed by 6-phospho-3-hexuloisomerase: hxlB (C7J88_08350).
3) D-Fructose 6-phosphate => D-Fructose 1,6-bisphosphate. ATP + D-Fructose 6-phosphate <=> ADP + D-Fructose 1,6-bisphosphate (R00756, EC 2.7.1.11). Catalysed by 6-phosphofructokinase 1: pfkA (C7J88_01520).
4) D-Fructose 1,6-bisphosphate <=> D-Glyceraldehyde 3-phosphate. D-Fructose 1,6-bisphosphate <=> Glycerone phosphate + D-Glyceraldehyde 3-phosphate (R01068, EC 4.1.2.13). Catalysed by fructose-bisphosphate aldolase, class II: fba (C7J88_04890).

Further reactions
2-Dehydro-3-deoxy-6-phospho-D-gluconate <=> D-Glyceraldehyde 3-phosphate + Pyruvate (R05605, EC 4.1.2.14). Catalysed by 2-dehydro-3-deoxyphosphogluconate aldolase / (4S)-4-hydroxy-2-oxoglutarate aldolase: C7J88_08270.
D-Ribose 5-phosphate <=> 5-Phospho-alpha-D-ribose 1-diphosphate. ATP + D-Ribose 5-phosphate <=> AMP + 5-Phospho-alpha-D-ribose 1-diphosphate (R01049, EC 2.7.6.1). Catalysed by ribose-phosphate pyrophosphokinase: C7J88_07845.
2-Dehydro-3-deoxy-D-gluconate => 2-Dehydro-3-deoxy-6-phospho-D-gluconate. ATP + 2-Dehydro-3-deoxy-D-gluconate <=> ADP + 2-Dehydro-3-deoxy-6-phospho-D-gluconate (R01541, EC 2.7.1.45). Catalysed by 2-dehydro-3-deoxygluconokinase: C7J88_08275.
D-Fructose 1,6-bisphosphate => D-Fructose 6-phosphate. D-Fructose 1,6-bisphosphate + H2O <=> D-Fructose 6-phosphate + Orthophosphate (R00762, EC 3.1.3.11). Catalysed by fructose-1,6-bisphosphatase III: C7J88_06315.
alpha-D-Glucose 6-phosphate <=> beta-D-Fructose 6-phosphate (R02740, EC 5.3.1.9). Catalysed by glucose-6-phosphate isomerase: C7J88_10090.
D-Gluconic acid => 6-Phospho-D-gluconate. ATP + D-Gluconic acid <=> ADP + 6-Phospho-D-gluconate (R01737, EC 2.7.1.12). Catalysed by gluconokinase: gntK (C7J88_04355).
D-Ribose <=> D-Ribose 5-phosphate. ATP + D-Ribose <=> ADP + D-Ribose 5-phosphate (R01051, EC 2.7.1.15). Catalysed by ribokinase: rbsK (C7J88_04965).
alpha-D-Ribose 1-phosphate <=> D-Ribose 5-phosphate (R01057, EC 5.4.2.2, 5.4.2.7). Catalysed by phosphoglucomutase: C7J88_06575; phosphopentomutase: deoB (C7J88_06660), deoB (C7J88_07555).
2-Deoxy-D-ribose 1-phosphate <=> 2-Deoxy-D-ribose 5-phosphate (R02749, EC 5.4.2.7). Catalysed by phosphopentomutase: deoB.
2-Deoxy-D-ribose 5-phosphate <=> D-Glyceraldehyde 3-phosphate. 2-Deoxy-D-ribose 5-phosphate <=> D-Glyceraldehyde 3-phosphate + Acetaldehyde (R01066, EC 4.1.2.4). Catalysed by deoxyribose-phosphate aldolase: deoC (C7J88_06665), deoC (C7J88_07550).
Deoxyribose <=> 2-Deoxy-D-ribose 5-phosphate. 2-Deoxy-D-ribose 5-phosphate + ADP <=> Deoxyribose + ATP (R02750, EC 2.7.1.15). Catalysed by ribokinase: rbsK.

Name of this pathway: Pentose phosphate pathway - Staphylococcus muscae
KEGG pathway smus00030
Class: Metabolism > Carbohydrate metabolism

Modules complete in this genome
Formaldehyde assimilation, ribulose monophosphate pathway (M00345)
Pentose phosphate pathway (Pentose phosphate cycle) (M00004)
PRPP biosynthesis, ribose-5P => PRPP (M00005)
Pentose phosphate pathway, oxidative phase, glucose-6P => ribulose-5P (M00006)
Pentose phosphate pathway, non-oxidative phase, fructose-6P => ribose-5P (M00007)
Pentose phosphate pathway, archaea, fructose-6P => ribose-5P (M00580)
